D-alanine biosynthesis in Hathewaya proteolytica DSM 3090

Class: Amino-acid biosynthesis. Proteins placed by automatic annotation (unreviewed entries).

Sub-pathway: D-alanine from L-alanine
Step 1 of 1: alanine racemase (EC 5.1.1.1). Genes: SAMN02745248_01367 (A0A1M6NEV5)
  L-alanine = D-alanine [RHEA:20249]
